Riboflavin/FAD biosynthesis in Crossiella CA-258035

Genome GCF_030064675.1 (Actinomycetota); 8 of 12 orthologous groups present.

- ribA, GTP cyclohydrolase II (COG0807; EC 3.5.4.25): N8J89_RS25700 (WP_283659575.1, 213 aa), N8J89_RS26835 (WP_283659785.1, 210 aa), N8J89_RS28455 (WP_283660078.1, 415 aa)
- ArfB, 2-amino-5-formylamino-6-ribosylaminopyrimidin-4-one 5'-monophosphate deformylase (COG1402; EC 3.5.1.102): N8J89_RS25675 (WP_283659571.1, 229 aa), N8J89_RS26805 (WP_283659779.1, 254 aa)
- RibD1, Diaminohydroxyphosphoribosylaminopyrimidine deaminase (COG0117; EC 3.5.4.26): N8J89_RS28465 (WP_283660080.1, 342 aa)
- RibD2, 5-amino-6-(5-phosphoribosylamino)uracil reductase (COG1985; EC 1.1.1.193): N8J89_RS11110 (WP_283664247.1, 253 aa), N8J89_RS25655 (WP_283659567.1, 227 aa), N8J89_RS28465 (WP_283660080.1, 342 aa)
- RibB, 3,4-dihydroxy-2-butanone 4-phosphate synthase (COG0108; EC 4.1.99.12): N8J89_RS28455 (WP_283660078.1, 415 aa)
- RibE, 6,7-dimethyl-8-ribityllumazine synthase (COG0054; EC 2.5.1.78): N8J89_RS28450 (WP_283660077.1, 160 aa)
- RibC, Riboflavin synthase (COG0307; EC 2.5.1.9): N8J89_RS28460 (WP_283660079.1, 205 aa)
- RibF1, FAD synthase (COG0196; EC 2.7.7.2): N8J89_RS33130 (WP_283660911.1, 319 aa)
Not found in this genome: gch3 (COG2429), RibCA (COG1731), RifK (COG1339), RibL (COG0615)
